Organism: Nostoc edaphicum CCNP1411. Proteins placed by automatic annotation (unreviewed entries).

Member: 9,9'-di-cis-zeta-carotene desaturase (EC 1.3.5.6). Genes: zds (HUN01_23865, A0A7D7LJ73)
  9,9'-di-cis-zeta-carotene + 2 a quinone = 7,7',9,9'-tetra-cis-lycopene + 2 a quinol [RHEA:30955]
Other members. Genes: pds (HUN01_16250, A0A7D7QA51)

Pathway: lycopene biosynthesis (carotenoid biosynthesis) in Nostoc edaphicum CCNP1411.
